Organism: Schrenkiella parvula
Source: MapMan bin assignment (PLAZA 5.0)

Genes assigned to this bin (1):
- Sp6g01550

MapMan bin: Coenzyme metabolism > prenylquinone biosynthesis > accessory protein activities > ABC1-type kinase (COQ8)
Identifier: 7.8.5.2
Parent bin: Coenzyme metabolism > prenylquinone biosynthesis > accessory protein activities
